Organism: Iamia majanohamensis DSM 19957, genome GCF_028532485.1 (Actinomycetota); 2 of 24 orthologous groups of one pathway present.

- CysG, Uroporphyrinogen-III C-methyltransferase (COG0007; EC 2.1.1.107): PO878_RS19860 (WP_272736273.1, 487 aa)
  uroporphyrinogen III + 2 S-adenosyl-L-methionine = precorrin-2 + 2 S-adenosyl-L-homocysteine + H(+)
- PduO, Cob(II)alamin adenosyltransferase (COG2096; EC 2.5.1.17): PO878_RS07485 (WP_272738085.1, 178 aa)
  (1) 2 cob(II)alamin + reduced [electron-transfer flavoprotein] + 2 ATP = 2 adenosylcob(III)alamin + 2 triphosphate + oxidized [electron-transfer flavoprotein] + 3 H(+). (2) 2 cob(II)yrinate a,c diamide + reduced [electron-transfer flavoprotein] + 2 ATP = 2 adenosylcob(III)yrinate a,c-diamide + 2 triphosphate + oxidized [electron-transfer flavoprotein] + 3 H(+)
Not found in this genome: CobF (COG2243), CobJ (COG1010), CobM (COG2875), CobK (COG2099), CobL (COG2241), CobL (COG2242), CobH (COG2082), CobB (COG1797), CobN (COG1429), CobT2 (COG4547), BtuR (COG2109), CobQ (COG1492), CbiB (COG1270), CobY (COG2266), CobU (COG2087), CobS (COG0368), CbiK (COG4822), SirB (COG2138), CbiG (COG2073), CbiD (COG1903), CobT (COG2038), CbiZ (COG1865)

Pathway or system: Cobalamine/B12 biosynthesis.
